Organism: Mus musculus (translated from human by orthology)
Evidence: text mining, prediction, high-throughput screens or automatic expansion of pathway diagrams; not curated as such by hand

Text-mined or predicted regulation:
1. Hif1a (Hypoxia-inducible factor 1-alpha) regulates transcription of [this gene product] [HTRIdb, PAZAR, DoRothEA confidence D; PMID 19828020]
2. Transcription factors without a cited paper, each regulates transcription of [this gene product]: Cebpa, Ctcf [PAZAR, ReMap, DoRothEA confidence B]; Egr1, Esr1, Ets1, Foxa1, Gata3, Hnf4a, Mitf, Stat1 [PAZAR, DoRothEA confidence D]; Hbp1, Klf1, Nme2, Tgif2 [ReMap, DoRothEA confidence D]; Tfap2c [JASPAR, PAZAR, DoRothEA confidence C]

Target: Sergef
Identifier: Q80YD6
Protein name: Secretion-regulating guanine nucleotide exchange factor